# Cell wall organisation > pectin > homogalacturonan > biosynthesis > methyltransferase (CGR)

Organism: Acer truncatum
Source: MapMan bin assignment (PLAZA 5.0)

Genes assigned to this bin (3):
- Atru.chr13.883
- Atru.chr3.1074
- Atru.chr5.2192

Identifier: 21.3.1.1.3
Parent bin: Cell wall organisation > pectin > homogalacturonan > biosynthesis
